MapMan bin: RNA processing > organelle machinery > pre-mRNA splicing
Species: Helianthus annuus
Database: MapMan bin assignment (PLAZA 5.0)
Identifier: 16.11.4
Parent bin: RNA processing > organelle machinery
Child terms with annotated genes: RNA processing > organelle machinery > pre-mRNA splicing > plastidial RNA splicing (26); RNA processing > organelle machinery > pre-mRNA splicing > mitochondrial RNA splicing (27)

RNA processing > organelle machinery > pre-mRNA splicing > plastidial RNA splicing (26):
HanXRQChr10g0303221, HanXRQChr15g0466591, HanXRQCPg0579741, HanXRQChr15g0476051, HanXRQChr11g0324241, HanXRQChr07g0205941, HanXRQChr08g0227601, HanXRQChr14g0456821, HanXRQChr06g0183071, HanXRQChr07g0205771, HanXRQChr11g0326581, HanXRQChr08g0209031, HanXRQChr10g0293531, HanXRQChr09g0238911, HanXRQChr04g0126201, HanXRQChr07g0205781, HanXRQChr00c0125g0571751, HanXRQChr17g0539501, HanXRQChr14g0440471, HanXRQChr14g0441861, HanXRQChr09g0261951, HanXRQChr00c0368g0574161, HanXRQChr16g0513351, HanXRQChr11g0353021, HanXRQChr05g0146441,
HanXRQChr15g0474401

RNA processing > organelle machinery > pre-mRNA splicing > mitochondrial RNA splicing (27):
- HanXRQChr09g0275241
- HanXRQChr02g0043781
- HanXRQChr15g0486511
- HanXRQChr09g0270071
- HanXRQChr17g0565321
- HanXRQChr15g0482971
- HanXRQChr17g0548611
- HanXRQChr14g0444491
- HanXRQChr13g0401531
- HanXRQChr16g0517391
- HanXRQChr15g0496031
- HanXRQChr13g0395821
- HanXRQChr10g0297191
- HanXRQChr09g0245761
- HanXRQMTg0579631
- HanXRQChr16g0519521
- HanXRQChr11g0348741
- HanXRQChr07g0188531
- HanXRQChr03g0080361
- HanXRQChr03g0093631
- HanXRQChr08g0233851
- HanXRQChr17g0536801
- HanXRQChr02g0057071
- HanXRQChr16g0522971
- HanXRQChr08g0207951
- HanXRQChr05g0140441
- HanXRQChr14g0455831
